AMP biosynthesis via salvage pathway in Ictalurus punctatus

Class: Purine metabolism. Proteins placed by automatic annotation (unreviewed entries).

Sub-pathway: AMP from adenine
Step 1 of 1: adenine phosphoribosyltransferase (EC 2.4.2.7). Genes: APT (E3TE80)
  AMP + diphosphate = 5-phospho-alpha-D-ribose 1-diphosphate + adenine [RHEA:16609]

Sub-pathway: AMP from adenosine
Step 1 of 1: adenosine kinase (EC 2.7.1.20). Genes: Q207K3, ADK (W5UMR6), adka (A0A2D0QL54)
  adenosine + ATP = AMP + ADP + H(+) [RHEA:20824]

Not placed at a step:
Other members. Genes: aprt (A0A2D0PFQ8)
